Nutrient uptake > metal homeostasis > iron > iron storage > non-haem ferritin
Secale cereale, MapMan bin assignment (PLAZA 5.0)

Identifier: 25.4.2.4.1
Parent bin: Nutrient uptake > metal homeostasis > iron > iron storage

Genes assigned to this bin (2):
- GWHGASIY025546
- GWHGASIY019479
